One subsystem of EMBL GEMs Saccharopolyspora jiangxiensis CGMCC 4 3529, a genome-scale metabolic model of Saccharopolyspora jiangxiensis CGMCC 4 3529: 3 reactions and 6 genes.
The model file names no subsystems; reactions are grouped by the subsystem or pathway that their identifiers have in BiGG, VMH, KEGG or MetaCyc, so a group may be only a fragment of its pathway.

1. Amidase, EC 3.5.1.4
   H2O + Acetamide → Acetate + Ammonium  (cytosol)
   Genes: WP_093354897.1 or WP_093355648.1

2. Choline dehydrogenase, EC 1.1.1.1
   Choline + NAD+ → Betaine aldehyde + H+ + NADH  (cytosol)
   Genes: WP_093346949.1 or WP_093354627.1

3. D amino acid oxidase, EC 1.4.3.3
   D-Alanine + H2O + O2 → Hydrogen peroxide + Ammonium + Pyruvate  (cytosol)
   Genes: WP_093349312.1 or WP_093356652.1

Genes: WP_093354897.1, WP_093355648.1, WP_093346949.1, WP_093354627.1, WP_093349312.1, WP_093356652.1

Subsystem: Other Amino Acid Metabolism